One subsystem of ecModel (Yeast-Species-GEMs, ec_Lachancea_thermotolerans_GEM), a genome-scale metabolic model of Lachancea thermotolerans: 12 reactions and 7 genes.

1. acid phosphatase (secreted), EC 3.1.3.2
   FMN + H2O => phosphate + riboflavin  (extracellular)
   Genes: C5DDE6_LACTC or C5DFV5_LACTC

2. hydroxyethylthiazole kinase, EC 2.5.1.3, 2.7.1.50
   5-(2-hydroxyethyl)-4-methylthiazole + ATP => 4-methyl-5-(2-phosphonooxyethyl)thiazole + ADP + H+  (cytoplasm)
   Genes: C5E2C3_LACTC

3. thiamine-phosphate diphosphorylase, EC 2.5.1.3, 2.7.1.50
   4-amino-2-methyl-5-diphosphomethylpyrimidine + 4-methyl-5-(2-phosphonooxyethyl)thiazole + H+ => diphosphate + TMP  (cytoplasm)
   Genes: C5E2C3_LACTC

4. hydroxymethylpyrimidine kinase (ATP), EC 2.7.1.49, 2.7.4.7
   4-amino-5-hydroxymethyl-2-methylpyrimidine + ATP => 4-amino-2-methyl-5-phosphomethylpyrimidine + ADP + H+  (cytoplasm)
   Genes: C5DKQ9_LACTC

5. phosphomethylpyrimidine kinase, EC 2.7.1.49, 2.7.4.7
   4-amino-2-methyl-5-phosphomethylpyrimidine + ATP => 4-amino-2-methyl-5-diphosphomethylpyrimidine + ADP  (cytoplasm)
   Genes: C5DKQ9_LACTC

6. thiamin diphosphatase, EC 3.1.3.2
   2 H2O + TDP => H+ + 2 phosphate + thiamine  (extracellular)
   Genes: C5DDE6_LACTC or C5DFV5_LACTC

7. thiamin phosphatase, EC 3.1.3.2
   H2O + TMP => phosphate + thiamine  (extracellular)
   Genes: C5DDE6_LACTC or C5DFV5_LACTC

8. adenylate kinase (arm)
   AMP + ATP => pmet_r_0148  (cytoplasm)
   Genes: C5E211_LACTC or C5DI74_LACTC

9. adenylate kinase (No1)
   pmet_r_0148 + 5.5556e-06 prot_C5E211 => 2 ADP  (cytoplasm)
   Genes: C5E211_LACTC

10. adenylate kinase (No2)
   pmet_r_0148 + 5.5556e-06 prot_C5DI74 => 2 ADP  (cytoplasm)
   Genes: C5DI74_LACTC

11. thiamine diphosphokinase (No1)
   ATP + thiamine + 0.0040258 prot_C5DLP9 => AMP + H+ + TDP  (cytoplasm)
   Genes: C5DLP9_LACTC

12. thiamine-diphosphate kinase (No1)
   ATP + TDP + 0.0040258 prot_C5DLP9 => ADP + thiamine(1+) triphosphate(4-)  (cytoplasm)
   Genes: C5DLP9_LACTC

Genes: C5DDE6_LACTC, C5DFV5_LACTC, C5E2C3_LACTC, C5DKQ9_LACTC, C5E211_LACTC, C5DI74_LACTC, C5DLP9_LACTC

Subsystem: Thiamine metabolism